Teichoic acid biosynthesis - Sulfuriferula plumbiphila
KEGG pathway splb00552
Organism: Sulfuriferula plumbiphila (Prokaryotes > Bacteria > Betaproteobacteria > Sulfuriferula)
Projected from a reference pathway through KEGG orthologs, so not all of it need apply to this organism.
Class: Metabolism > Glycan biosynthesis and metabolism

Teichoic acids (TAs) are a class of cell surface glycopolymers found in the cell wall of Gram-positive bacteria. They are anionic polymers consisting of glycerol phosphate (GroP) or ribitol phosphate (RboP) repeat units linked by phosphodiester bonds. There are two types of teichoic acids: wall teichoic acid (WTA), which is attached to peptidoglycan by a disaccharide linkage unit, and lipoteichoic acid (LTA), which is attached to the plasma membrane by the Glc-DAG anchor. The repat units of both WTA and LTA may further be modified by glycosyl residues and/or D-alanine esters, generating structural variations.

Reactions:
  di-trans,poly-cis-Undecaprenyl diphosphate => di-trans,poly-cis-Undecaprenyl phosphate. di-trans,poly-cis-Undecaprenyl diphosphate + H2O <=> di-trans,poly-cis-Undecaprenyl phosphate + Orthophosphate (R05627, EC 3.6.1.27). Catalysed by undecaprenyl-diphosphatase: uppP1 (SFPGR_03840), uppP2 (SFPGR_31350); undecaprenyl-diphosphatase: SFPGR_01800, SFPGR_34120.
